One subsystem of EMBL GEMs Streptomyces lincolnensis NRRL 2936, a genome-scale metabolic model of Streptomyces lincolnensis NRRL 2936: 7 reactions and 9 genes.
The model file names no subsystems; reactions are grouped by the subsystem or pathway that their identifiers have in BiGG, VMH, KEGG or MetaCyc, so a group may be only a fragment of its pathway.

reaction | equation | compartment | EC | gene rule | PMID
BMNMSHS | Mycothiol (reduced) + Bimane => 2 H+ + Bimane conjugated mycothiol (mtb) | cytosol | - | - | -
Cys-1D-myo-inositol 2-deoxy-D-glucopyranoside synthase | ATP + L-Cysteine + 1D-myo-inositol 2-deoxy-D-glucopyranoside => AMP + 2 H+ + Diphosphate + Cys-1D-myo-inositol 2-deoxy-D-glucopyranoside | cytosol | - | mshC | -
Formyl coa hydrolase | Formyl-CoA + H2O => CoA + Formate + H+ | cytosol | 3.1.2.10 | SLINC_RS06800 | -
MYCTR | NADP+ + 2 Mycothiol (reduced) <=> H+ + NADPH + Mycothiol (oxidized - dimer) | cytosol | - | SLINC_RS16820 | -
MYCTR2 | Oxidized glutathione + 2 Mycothiol (reduced) <=> 2 Reduced glutathione + Mycothiol (oxidized - dimer) | cytosol | - | SLINC_RS16820 | -
Peroxidase (multiple substrates) | Hydrogen peroxide + Methanol => Formaldehyde + 2 H2O | cytosol | 1.11.1.7 | katG | -
Aldehyde dehydrogenase  formaldehyde  NAD | Formaldehyde + H2O + NAD+ => Formate + 2 H+ + NADH | cytosol | 1.2.1.46 | SLINC_RS05765 or SLINC_RS25335 or SLINC_RS28220 or SLINC_RS28365 or SLINC_RS41175 | -

Genes: SLINC_RS05765, SLINC_RS25335, SLINC_RS28220, SLINC_RS28365, SLINC_RS41175, mshC, SLINC_RS06800, SLINC_RS16820, katG

Subsystem: Redox Metabolism